Pathway: Bacterial chemotaxis - Candidatus Accumulibacter cognatus
KEGG pathway acog02030
Organism: Candidatus Accumulibacter cognatus (Prokaryotes > Bacteria > Betaproteobacteria > Accumulibacter)
The steps and any description are KEGG's general ones. This genome's genes are matched to them by orthology.
Only part of this genome's gene assignments is listed here.
Class: Cellular Processes > Cell motility

Interactions and regulation (reference wiring, genes placed by orthology):
Key: -> activation, -| inhibition, => induced expression, =| repressed expression, --- binding, -+- dissociation, ..> indirect effect, -/- lost interaction, ... state change.
HWD57_22285 [cheR] -> HWD57_11615 [mcp]/HWD57_11730 [mcp]/HWD57_17095 [mcp] (methylation, inhibition)
the complex of fliN + fliM + fliG ..> motD/motB

Genes:
HWD57_22285: protein-glutamate O-methyltransferase CheR [K00575; EC 2.1.1.80]
fliG (HWD57_16360): flagellar motor switch protein FliG [K02410]
fliM (HWD57_16330): flagellar motor switch protein FliM [K02416]
fliN (HWD57_16325): flagellar motor switch protein FliN [K02417]
motD (HWD57_18860): chemotaxis protein MotB [K02557]
motB (HWD57_22740): chemotaxis protein MotB [K02557]
HWD57_11615: methyl-accepting chemotaxis protein [K03406]
HWD57_11730: methyl-accepting chemotaxis protein [K03406]
HWD57_17095: methyl-accepting chemotaxis protein [K03406]
cheZ (HWD57_18820): chemotaxis protein CheZ [K03414]
